salidroside biosynthesis

Organism: Panicum hallii
Source: PhalliiCyc enzyme list, placed on PMN pathways by enzyme name (computationally predicted pathway/genome database)

Identifier: PWY-6802
Pathway class: Secondary Metabolite Biosynthesis
Evidence in the reference record: computational

Summary (from the reference record of this pathway):
salidroside is an important pharmaceutical compound isolated from Rhodiola species. These species are mainly found in alpine regions of Asia and Scandinavia. salidroside is an adaptogen with medicinal properties such as anti-fatigue, anti-senescence and anti-radiation effects. Natural habitats are limiting for its continuous supply and the cultivation of this plant requires 4-5 years, therefore, alternate ways to produce salidroside have been explored using in vitro studies. salidroside is a phenylethanoid glycoside and is derived from phenylalanine or L-tyrosine. Over expression of PAL gene did not increase salidroside production as shown in this study [PMID 18426479]. salidroside production, using Rhodiola sachalinensis hairy roots induced by Agrobacterium rhizogenes gave promising yields. The optimal concentration of the precursors; tyrosol, phenylalanine and L-tyrosine along with elicitor concentration was established in this study [PMID 17329834]. salidroside is mainly found in the roots. The glycosylation of tyrosol is the final step of the biosynthesis of salidroside, the glycosyltransferases responsible for salidroside biosynthesis have been isolated [PMID 21497865] and [PMID 17333022]. The biosynthesis of tyrosol was worked out latter; its precursor was thought to be tyramine, which is synthesized from L-tyrosine. The isolation and over expression of a tyrosine decarboxylase resulted in the increase in tyrosol and salidroside production, indicating its role in the biosynthesis of salidroside [PMID 21538102]. Further, in this study [PMID 15227984] it has been shown that red light promotes salidroside production but decreases the plant biomass.

Reaction steps:
1. L-tyrosine + H+ => tyramine + CO2 (EC 4.1.1.28, 4.1.1.25; TYROSINE-DECARBOXYLASE-RXN)
   enzyme: tyrosine decarboxylase, encoded by Pahal.5G143700, Pahal.8G071900, Pahal.8G175832, Pahal.8G260200, Pahal.8G260300, Pahal.J048700, Pahal.J049000, Pahal.3G217700, Pahal.9G299800, Pahal.9G299900
2. tyramine + dioxygen + H2O => (4-hydroxyphenyl)acetaldehyde + ammonium + hydrogen peroxide (EC 1.4.3.4; RXN-5821)
   no enzyme is linked to this step in the database
3. H+ + (4-hydroxyphenyl)acetaldehyde + NADH => 4-tyrosol + NAD+ (EC 1.1.1.1; RXN3O-4113)
   no enzyme is linked to this step in the database
4. 4-tyrosol + UDP-α-D-glucose => salidroside + UDP + H+ (RXN-12370)
   enzyme: tyrosol UDP-glucosyltransferase, encoded by Pahal.3G225700

Genes (11): Pahal.5G143700, Pahal.8G071900, Pahal.8G175832, Pahal.8G260200, Pahal.8G260300, Pahal.J048700, Pahal.J049000, Pahal.3G217700, Pahal.9G299800, Pahal.9G299900, Pahal.3G225700
